Organism: Thetidibacter halocola. Proteins placed by automatic annotation (unreviewed entries).

Sub-pathway: sulfite from sulfate
Step 1 of 3: sulfate adenylyltransferase (EC 2.7.7.4); adenylyl-sulfate kinase (EC 2.7.1.25). Genes: cysC (KB874_17620, A0A8J7WFK9)
  sulfate + ATP + H(+) = adenosine 5'-phosphosulfate + diphosphate [RHEA:18133]
  adenosine 5'-phosphosulfate + ATP = 3'-phosphoadenylyl sulfate + ADP + H(+) [RHEA:24152]

Pathway: hydrogen sulfide biosynthesis (sulfur metabolism) in Thetidibacter halocola.
